Organism: Arabidopsis thaliana
Source: MapMan bin assignment (MapMan store resource 532)

Genes assigned to this bin (3):
- AT2G25300 (Galactosyltransferase family protein)
- AT5G53340 (Galactosyltransferase family protein)
- AT4G32120 (Galactosyltransferase family protein)

MapMan bin: Protein modification > glycosylation > O-linked glycosylation > hydroxyproline O-linked glycosylation > hydroxyproline-O-galactosyltransferase (HPGT)
Identifier: 18.1.2.1.2
Parent bin: Protein modification > glycosylation > O-linked glycosylation > hydroxyproline O-linked glycosylation
